Organism: Melittangium boletus DSM 14713. Proteins placed by automatic annotation (unreviewed entries).

Sub-pathway: pyridoxine 5'-phosphate from D-erythrose 4-phosphate
Step 3 of 5: phosphoserine transaminase (EC 2.6.1.52). Genes: serC (MEBOL_005854, A0A250IMI2)
  4-(phosphooxy)-L-threonine + 2-oxoglutarate = (R)-3-hydroxy-2-oxo-4-phosphooxybutanoate + L-glutamate [RHEA:16573]
  O-phospho-L-serine + 2-oxoglutarate = 3-phosphooxypyruvate + L-glutamate [RHEA:14329]
Step 5 of 5: pyridoxine 5'-phosphate synthase (EC 2.6.99.2). Genes: pdxJ (MEBOL_007788, A0A250ISY2)
  3-amino-2-oxopropyl phosphate + 1-deoxy-D-xylulose 5-phosphate = pyridoxine 5'-phosphate + phosphate + 2 H2O + H(+) [RHEA:15265]

Pathway: pyridoxine 5'-phosphate biosynthesis (cofactor biosynthesis) in Melittangium boletus DSM 14713.
